Organism: Polynucleobacter victoriensis. Proteins placed by automatic annotation (unreviewed entries).

Sub-pathway: L-tryptophan from chorismate
Step 1 of 5: anthranilate synthase (EC 4.1.3.27). Genes: trpE (SAMN06295916_0746, A0A212TAD4)
  chorismate + L-glutamine = anthranilate + pyruvate + L-glutamate + H(+) [RHEA:21732]
Step 2 of 5: anthranilate phosphoribosyltransferase (EC 2.4.2.18). Genes: trpD (SAMN06295916_0748, A0A212TAD8)
  N-(5-phospho-beta-D-ribosyl)anthranilate + diphosphate = 5-phospho-alpha-D-ribose 1-diphosphate + anthranilate [RHEA:11768]
Step 3 of 5: phosphoribosylanthranilate isomerase (EC 5.3.1.24). Genes: trpF (SAMN06295916_1388, A0A212U0P2)
  N-(5-phospho-beta-D-ribosyl)anthranilate = 1-(2-carboxyphenylamino)-1-deoxy-D-ribulose 5-phosphate [RHEA:21540]
Step 4 of 5: indole-3-glycerol-phosphate synthase (EC 4.1.1.48). Genes: trpC (SAMN06295916_0749, A0A212T9S7)
  1-(2-carboxyphenylamino)-1-deoxy-D-ribulose 5-phosphate + H(+) = (1S,2R)-1-C-(indol-3-yl)glycerol 3-phosphate + CO2 + H2O [RHEA:23476]
Step 5 of 5: tryptophan synthase (EC 4.2.1.20). Genes: trpB (SAMN06295916_1387, A0A212U0Y8), trpA (SAMN06295916_1386, A0A212U0Z5)
  (1S,2R)-1-C-(indol-3-yl)glycerol 3-phosphate + L-serine = D-glyceraldehyde 3-phosphate + L-tryptophan + H2O [RHEA:10532]

Pathway: L-tryptophan biosynthesis (amino-acid biosynthesis) in Polynucleobacter victoriensis.
